# C.cajan_18948 targets

Organism: Cajanus cajan
Source: PlantRegMap
Method: promoter scan with the factor's binding motif, no further support

Genes with the motif in their promoter (328):
C.cajan_13402, C.cajan_22481, C.cajan_18701, C.cajan_40353, C.cajan_37684, C.cajan_16337, C.cajan_26125, C.cajan_36029, C.cajan_44968, C.cajan_25865, C.cajan_47143, C.cajan_34645, C.cajan_09758, C.cajan_13572, C.cajan_11652, C.cajan_23066, C.cajan_43445, C.cajan_02640, C.cajan_45503, C.cajan_11321, C.cajan_37951, C.cajan_21146, C.cajan_22303, C.cajan_04066, C.cajan_23049,
C.cajan_37968, C.cajan_29450, C.cajan_14743, C.cajan_27635, C.cajan_29581, C.cajan_26285, C.cajan_27009, C.cajan_43231, C.cajan_35184, C.cajan_23501, C.cajan_21489, C.cajan_30060, C.cajan_36145, C.cajan_28327, C.cajan_42713, C.cajan_47318, C.cajan_33778, C.cajan_41329, C.cajan_41241, C.cajan_32342, C.cajan_20003, C.cajan_41444, C.cajan_24945, C.cajan_45345, C.cajan_21469,
C.cajan_44906, C.cajan_44154, C.cajan_02368, C.cajan_05752, C.cajan_07425, C.cajan_44731, C.cajan_21762, C.cajan_05755, C.cajan_07630, C.cajan_05838, C.cajan_07793, C.cajan_13008, C.cajan_34854, C.cajan_15331, C.cajan_45558, C.cajan_24379, C.cajan_29648, C.cajan_40551, C.cajan_19426, C.cajan_07062, C.cajan_17687, C.cajan_34896, C.cajan_28470, C.cajan_03243, C.cajan_09908,
C.cajan_28194, C.cajan_12866, C.cajan_19771, C.cajan_11679, C.cajan_27124, C.cajan_21063, C.cajan_11638, C.cajan_07863, C.cajan_18786, C.cajan_41368, C.cajan_26354, C.cajan_31972, C.cajan_16566, C.cajan_47484, C.cajan_13653, C.cajan_36384, C.cajan_48534, C.cajan_27309, C.cajan_28221, C.cajan_06671, C.cajan_38024, C.cajan_45560, C.cajan_30011, C.cajan_26699, C.cajan_46188,
C.cajan_22906, C.cajan_20469, C.cajan_12283, C.cajan_37281, C.cajan_44233, C.cajan_05818, C.cajan_41943, C.cajan_24235, C.cajan_10906, C.cajan_24540, C.cajan_30286, C.cajan_42430, C.cajan_36932, C.cajan_29344, C.cajan_11800, C.cajan_26927, C.cajan_06712, C.cajan_32622, C.cajan_27802, C.cajan_28185, C.cajan_02178, C.cajan_02824, C.cajan_39883, C.cajan_14833, C.cajan_29419,
C.cajan_41523, C.cajan_17710, C.cajan_25509, C.cajan_23370, C.cajan_19393, C.cajan_15885, C.cajan_33909, C.cajan_22902, C.cajan_09189, C.cajan_41411, C.cajan_38224, C.cajan_31706, C.cajan_23322, C.cajan_28589, C.cajan_11313, C.cajan_46769, C.cajan_39105, C.cajan_28059, C.cajan_46116, C.cajan_41363, C.cajan_44460, C.cajan_14951, C.cajan_36377, C.cajan_41094, C.cajan_28276,
C.cajan_23478, C.cajan_03145, C.cajan_32575, C.cajan_38226, C.cajan_38074, C.cajan_42959, C.cajan_16705, C.cajan_22479, C.cajan_36092, C.cajan_04207, C.cajan_08447, C.cajan_42803, C.cajan_20071, C.cajan_20612, C.cajan_16206, C.cajan_46616, C.cajan_48179, C.cajan_00808, C.cajan_12202, C.cajan_28853, C.cajan_32754, C.cajan_18812, C.cajan_01402, C.cajan_42211, C.cajan_42449,
C.cajan_34927, C.cajan_13330, C.cajan_06463, C.cajan_10269, C.cajan_36442, C.cajan_33591, C.cajan_04076, C.cajan_33851, C.cajan_20739, C.cajan_27076, C.cajan_32733, C.cajan_19752, C.cajan_22918, C.cajan_28187, C.cajan_07082, C.cajan_23051, C.cajan_20289, C.cajan_39860, C.cajan_34043, C.cajan_39922, C.cajan_10037, C.cajan_15622, C.cajan_24039, C.cajan_09749, C.cajan_13378,
C.cajan_41884, C.cajan_13571, C.cajan_20735, C.cajan_16313, C.cajan_38441, C.cajan_02367, C.cajan_23165, C.cajan_32481, C.cajan_22314, C.cajan_10962, C.cajan_28215, C.cajan_25006, C.cajan_30594, C.cajan_45730, C.cajan_18268, C.cajan_02863, C.cajan_21093, C.cajan_47121, C.cajan_21757, C.cajan_12783, C.cajan_47878, C.cajan_18782, C.cajan_03393, C.cajan_14209, C.cajan_34565,
C.cajan_11433, C.cajan_30766, C.cajan_29143, C.cajan_28942, C.cajan_06723, C.cajan_42840, C.cajan_23071, C.cajan_13419, C.cajan_29854, C.cajan_21755, C.cajan_12995, C.cajan_38971, C.cajan_36033, C.cajan_42979, C.cajan_05368, C.cajan_14174, C.cajan_31872, C.cajan_39631, C.cajan_12378, C.cajan_47591, C.cajan_45985, C.cajan_28133, C.cajan_28288, C.cajan_39602, C.cajan_43559,
C.cajan_32036, C.cajan_13499, C.cajan_35866, C.cajan_12260, C.cajan_36782, C.cajan_04058, C.cajan_40738, C.cajan_02206, C.cajan_21985, C.cajan_42087, C.cajan_43183, C.cajan_23563, C.cajan_24262, C.cajan_28397, C.cajan_10614, C.cajan_09313, C.cajan_16775, C.cajan_22076, C.cajan_30252, C.cajan_46752, C.cajan_01237, C.cajan_22142, C.cajan_18348, C.cajan_09238, C.cajan_17811,
C.cajan_19376, C.cajan_16503, C.cajan_30215, C.cajan_44089, C.cajan_06808, C.cajan_37514, C.cajan_46003, C.cajan_45145, C.cajan_41237, C.cajan_45343, C.cajan_34148, C.cajan_36227, C.cajan_22604, C.cajan_16379, C.cajan_24910, C.cajan_29370, C.cajan_03142, C.cajan_18049, C.cajan_12707, C.cajan_43280, C.cajan_38580, C.cajan_46991, C.cajan_35337, C.cajan_36172, C.cajan_01958,
C.cajan_44231, C.cajan_37207, C.cajan_42321, C.cajan_32858, C.cajan_05534, C.cajan_26193, C.cajan_46615, C.cajan_38222, C.cajan_13335, C.cajan_08344, C.cajan_15699, C.cajan_34161, C.cajan_13618, C.cajan_07787, C.cajan_06725, C.cajan_00916, C.cajan_16568, C.cajan_33401, C.cajan_31481, C.cajan_30982, C.cajan_06787, C.cajan_12312, C.cajan_09762, C.cajan_28884, C.cajan_08427,
C.cajan_16479, C.cajan_05885, C.cajan_09057
